Organism: Singulisphaera acidiphila DSM 18658. Proteins placed by automatic annotation (unreviewed entries).

Sub-pathway: D-ribose 5-phosphate from beta-D-ribopyranose
Step 1 of 2: D-ribose pyranase (EC 5.4.99.62). Genes: rbsD (Sinac_6643, L0DPF0)
  beta-D-ribopyranose = beta-D-ribofuranose [RHEA:25432]
Step 2 of 2: ribokinase (EC 2.7.1.15). Genes: rbsK (Sinac_2585, L0DCE5)
  D-ribose + ATP = D-ribose 5-phosphate + ADP + H(+) [RHEA:13697]

Pathway: D-ribose degradation (carbohydrate metabolism) in Singulisphaera acidiphila DSM 18658.
